inositol diphosphates biosynthesis in Chordaria linearis
Subsystem of phaeogem Chordaria linearis, a genome-scale metabolic model of Chordaria linearis. It holds 8 reactions and 8 genes.

reaction | equation | compartment | EC | gene rule | PMID
RXN-7163: ATP:1D-myo-inositol 1,3,4,5,6-pentakisphosphate 2-phosphotransferase | ATP + D-myo-inositol 1,3,4,5,6-pentakisphosphate => ADP + phytate + H+ | cytosol | - | (C_linearis_contig34_8851_1) or (C_linearis_contig20_5170_1) | -
2.7.1.152-RXN: 5-diphosphoinositol-1,2,3,4,6-pentakisphosphate synthase | phytate + ATP => 1D-myoinositol 5-diphosphate 1,2,3,4,6-pentakisphosphate + ADP | cytosol | - | (C_linearis_contig7_14396_1) or (C_linearis_contig2_4960_1) or (C_linearis_contig11_1171_1) | -
2.7.4.24-RXN: ATP:1D-myo-inositol-5-diphosphate-pentakisphosphate phosphotransferase | ATP + 1D-myoinositol 5-diphosphate 1,2,3,4,6-pentakisphosphate => ADP + 1D-myo-inositol 1,5-bis(diphosphate) 2,3,4,6-tetrakisphosphate | cytosol | - | (C_linearis_contig47_11099_1) or (C_linearis_contig13_2233_1) or (C_linearis_contig70_14684_1) or (C_linearis_contig2_4960_1) | -
RXN-10979 | 1D-myoinositol 5-diphosphate 1,2,3,4,6-pentakisphosphate + ATP => ADP + 3,5-bisdiphosphoinositol-1D-myo-inositol 2,3,4,6-tetrakisphosphate | cytosol | - | (C_linearis_contig13_2233_1) or (C_linearis_contig2_4960_1) or (C_linearis_contig47_11099_1) or (C_linearis_contig70_14684_1) | -
RXN-10971 | ATP + phytate + H+ => ADP + 1D-myo-inositol 3-diphosphate 1,2,4,5,6-pentakisphosphate | cytosol | - | (C_linearis_contig2_4960_1) or (C_linearis_contig11_1171_1) or (C_linearis_contig7_14396_1) | -
RXN-10973 | 1D-myo-inositol 3-diphosphate 1,2,4,5,6-pentakisphosphate + ATP => 3,5-bisdiphosphoinositol-1D-myo-inositol 2,3,4,6-tetrakisphosphate + ADP + H+ | cytosol | - | (C_linearis_contig13_2233_1) or (C_linearis_contig47_11099_1) or (C_linearis_contig2_4960_1) or (C_linearis_contig70_14684_1) | -
RXN-10972: ATP:1D-myo-inositol-hexakisphosphate phosphotransferase | ATP + phytate => ADP + 1D-myo-inositol 1-diphosphate 2,3,4,5,6-pentakisphosphate | cytosol | - | (C_linearis_contig13_2233_1) or (C_linearis_contig47_11099_1) or (C_linearis_contig2_4960_1) or (C_linearis_contig70_14684_1) or (C_linearis_contig11_1171_1) | -
RXN-10974: ATP:1D-myo-inositol 1-diphosphate 2,3,4,5,6-pentakisphosphate 5-phosphotransferase | 1D-myo-inositol 1-diphosphate 2,3,4,5,6-pentakisphosphate + ATP => 1D-myo-inositol 1,5-bis(diphosphate) 2,3,4,6-tetrakisphosphate + ADP | cytosol | - | (C_linearis_contig13_2233_1) or (C_linearis_contig47_11099_1) or (C_linearis_contig2_4960_1) or (C_linearis_contig7_14396_1) or (C_linearis_contig70_14684_1) or (C_linearis_contig11_1171_1) | -

Genes: C_linearis_contig7_14396_1, C_linearis_contig2_4960_1, C_linearis_contig11_1171_1, C_linearis_contig47_11099_1, C_linearis_contig13_2233_1, C_linearis_contig70_14684_1, C_linearis_contig34_8851_1, C_linearis_contig20_5170_1